Organism: Cryobacterium mannosilyticum. Proteins placed by automatic annotation (unreviewed entries).

Sub-pathway: 5-aminolevulinate from L-glutamyl-tRNA(Glu)
Step 1 of 2: glutamyl-tRNA reductase (EC 1.2.1.70). Genes: hemA (E3O32_06510, A0A4R8WEX9)
  (S)-4-amino-5-oxopentanoate + tRNA(Glu) + NADP(+) = L-glutamyl-tRNA(Glu) + NADPH + H(+) [RHEA:12344]
Step 2 of 2: glutamate-1-semialdehyde 2,1-aminomutase (EC 5.4.3.8). Genes: hemL (E3O32_06565, A0A4R8WEY7)
  (S)-4-amino-5-oxopentanoate = 5-aminolevulinate [RHEA:14265]

Sub-pathway: coproporphyrinogen-III from 5-aminolevulinate
Step 1 of 4: porphobilinogen synthase (EC 4.2.1.24). Genes: hemB (E3O32_06560, A0A4R8WCT6)
  2 5-aminolevulinate = porphobilinogen + 2 H2O + H(+) [RHEA:24064]
Step 3 of 4: uroporphyrinogen-III synthase (EC 4.2.1.75). Genes: E3O32_06555 (A0A4R8WAP9)
  hydroxymethylbilane = uroporphyrinogen III + H2O [RHEA:18965]
Step 4 of 4: uroporphyrinogen decarboxylase (EC 4.1.1.37). Genes: hemE (E3O32_06515, A0A4V3ID78)
  uroporphyrinogen III + 4 H(+) = coproporphyrinogen III + 4 CO2 [RHEA:19865]

Pathway: protoporphyrin-IX biosynthesis (porphyrin-containing compound metabolism) in Cryobacterium mannosilyticum.
